Organism: Calyptomena viridis. Proteins placed by automatic annotation (unreviewed entries).

Sub-pathway: pyridoxal 5'-phosphate from pyridoxal
Step 1 of 1: pyridoxal kinase (EC 2.7.1.35). Genes: Pdxk (CALVIR_R06574, A0A851C565)
  pyridoxal + ATP = pyridoxal 5'-phosphate + ADP + H(+) [RHEA:10224]
  pyridoxamine + ATP = pyridoxamine 5'-phosphate + ADP + H(+) [RHEA:25104]
  pyridoxine + ATP = pyridoxine 5'-phosphate + ADP + H(+) [RHEA:25108]

Not placed at a step:
Other members. Genes: Pnpo (CALVIR_R13154, A0A851C074)

Pathway: pyridoxal 5'-phosphate salvage (cofactor metabolism) in Calyptomena viridis.
